sphingolipid recycling and degradation (yeast) in Penicillium nalgiovense
Subsystem of Pnalgiovense (Penicillium-GEMs), a genome-scale metabolic model of Penicillium nalgiovense. It holds 5 reactions and 3 genes.
The model file names no subsystems; reactions are grouped by the subsystem or pathway that their identifiers have in BiGG, VMH, KEGG or MetaCyc, so a group may be only a fragment of its pathway.

1. no name ENZRXN-20930
   H2O + an inositol-phospho-alpha hydroxyphytoceramide => a (2'R)-2'-hydroxy-phytoceramide + 1D-myo-inositol 1-monophosphate + H+  (CCO-CYTOSOL)
   Genes: PENSP3T00000000543

2. no name ENZRXN3O-1008
   sphinganine 1-phosphate => O-phosphoethanolamine + palmitaldehyde  (CCO-CYTOSOL)
   Genes: PENSP3T00000001437

3. no name ENZRXN3O-1623
   H2O + a dihydroceramide => D-erythro-sphinganine + a carboxylate  (CCO-CYTOSOL)
   Genes: PENSP3T00000012097

4. no name ENZRXN-20932
   a mannosyl-diphosphoinositol-alpha hydroxyphytoceramide + H2O => a (2'R)-2'-hydroxy-phytoceramide + phosphoinositol-beta-mannoside-phosphoinositol  (CCO-CYTOSOL)
   Genes: PENSP3T00000000543

5. no name ENZRXN-20931
   H2O + a mannosyl-inositol-phospho-alpha hydroxyphytoceramide => H+ + phosphoinositol-beta-mannoside + a (2'R)-2'-hydroxy-phytoceramide  (CCO-CYTOSOL)
   Genes: PENSP3T00000000543